# Protein homeostasis > ubiquitin-proteasome system > N-degron pathways > Arg/N-degron pathway > Arg/N-recognin activities > type-II-residues E3 ubiquitin ligase (PRT1)

Organism: Citrus clementina
Source: MapMan bin assignment (PLAZA 5.0)

Genes assigned to this bin (2):
- LOC18032729 (E3 ubiquitin-protein ligase PRT1)
- LOC18048180 (E3 ubiquitin-protein ligase PRT1)

Identifier: 19.2.1.2.2.2
Parent bin: Protein homeostasis > ubiquitin-proteasome system > N-degron pathways > Arg/N-degron pathway > Arg/N-recognin activities
